One subsystem of AGORA2 Alloprevotella rava F0323, a genome-scale metabolic model of Alloprevotella rava F0323, version 2.01: 7 reactions and 8 genes.

1. acetate kinase, EC 2.7.2.1
   Acetate + ATP <=> Acetyl phosphate + ADP  (cytosol)
   Genes: HMPREF9332_RS05355

2. phosphotransacetylase, EC 2.3.1.8
   Acetyl-CoA + hydrogenphosphate <=> Acetyl phosphate + Coenzyme A  (cytosol)
   Genes: HMPREF9332_RS05360

3. alcohol dehydrogenase (butanol), EC 1.1.1.-
   butanol + Nicotinamide adenine dinucleotide <=> Butanal + proton + Nicotinamide adenine dinucleotide - reduced  (cytosol)
   Genes: HMPREF9332_RS03115 and unknown gene

4. Lactoylglutathione Lyase, EC 4.4.1.5
   Reduced glutathione + methylglyoxal => (R)-S-lactoylglutathionate(1-)  (cytosol)
   Genes: HMPREF9332_RS01425

5. Malic Enzyme (NADP), EC 1.1.1.40
   L-malate + Nicotinamide adenine dinucleotide phosphate => Carbon dioxide + Nicotinamide adenine dinucleotide phosphate - reduced + Pyruvate  (cytosol)
   Genes: HMPREF9332_RS04315

6. pyruvate formate lyase, EC 2.3.1.54
   Coenzyme A + Pyruvate => Acetyl-CoA + Formate  (cytosol)
   Genes: HMPREF9332_RS07250 or HMPREF9332_RS07245

7. Pyruvate-flavodoxin oxidoreductase (EC 1.2.7.-), EC 1.2.7.1
   Acetyl-CoA + Carbon dioxide + Reduced ferredoxin <=> Coenzyme A + Oxidized ferredoxin + proton + Pyruvate  (cytosol)
   Genes: HMPREF9332_RS08480

Genes: HMPREF9332_RS05355, HMPREF9332_RS03115, HMPREF9332_RS01425, HMPREF9332_RS04315, HMPREF9332_RS07250, HMPREF9332_RS07245, HMPREF9332_RS08480, HMPREF9332_RS05360

Subsystem: Pyruvate metabolism